Pathway: Viral life cycle - HIV-1 - Vibrio cholerae O1 O395
KEGG pathway vco03250
Organism: Vibrio cholerae O1 O395 (Prokaryotes > Bacteria > other Gammaproteobacteria > Vibrio)
The steps and any description are KEGG's general ones. This genome's genes are matched to them by orthology.
Class: Genetic Information Processing > Information processing in viruses

[Genes]
* ppiA (VC0395_A1888): peptidyl-prolyl cis-trans isomerase A [K03767; EC 5.2.1.8]
